EMBL GEMs Acidovorax konjaci DSM 7481: Inorganic Ion Transport and Metabolism
Organism: Acidovorax konjaci DSM 7481
48 reactions and 42 genes.
The model file names no subsystems; reactions are grouped by the subsystem or pathway that their identifiers have in BiGG, VMH, KEGG or MetaCyc, so a group may be only a fragment of its pathway.

reaction | equation | compartment | EC | gene rule | PMID
Chloride transport out via proton antiport (2:1) (periplasm) | H+ [cytosol] + 2 Chloride [periplasm] → 2 Chloride [cytosol] + H+ [periplasm] | several | - | WP_092955343.1 | -
Cuprous Oxidase (Cu+1) | 4 Cu+ + 4 H+ + O2 → 4 Cu2+ + 2 H2O | periplasm | 1.16.3 | WP_092950581.1 or WP_092953782.1 | -
Copper transport in via permease (no H+) | Cu2+ [periplasm] → Cu2+ [cytosol] | several | - | WP_092950208.1 or WP_092951122.1 | -
Copper (Cu+2) ABC transporter (periplasm) | ATP [cytosol] + Cu2+ [cytosol] + H2O [cytosol] → ADP [cytosol] + H+ [cytosol] + Phosphate [cytosol] + Cu2+ [periplasm] | several | 3.6.3.4 | WP_092950584.1 | -
FMNH2-dependent monooxygenase | Reduced FMN + Isethionic acid + O2 → FMN + Glycolaldehyde + H+ + H2O + Sulfite | cytosol | 1.14.14.5 | WP_092952656.1 | -
FMNH2-dependent monooxygenase (methanesulfonate) | Reduced FMN + Methanesulfonate + O2 → Formaldehyde + FMN + H+ + H2O + Sulfite | cytosol | 1.14.14.5 | WP_092952656.1 | -
FMNH2-dependent monooxygenase (ethanesulfonate) | Ethanesulfonate + Reduced FMN + O2 → Acetaldehyde + FMN + H+ + H2O + Sulfite | cytosol | - | WP_092952656.1 | -
FMNH2-dependent monooxygenase (butanesulfonate) | Butanesulfonate + Reduced FMN + O2 → Butanal + FMN + H+ + H2O + Sulfite | cytosol | 1.14.14.5 | WP_092952656.1 | -
FMNH2-dependent monooxygenase (sulfoacetate) | Reduced FMN + O2 + Sulfoacetate → FMN + Glyoxylate + H+ + H2O + Sulfite | cytosol | - | WP_092952656.1 | -
Iron (II) transport via ABC system (periplasm) | ATP [cytosol] + H2O [cytosol] + Fe2+ [periplasm] → ADP [cytosol] + Fe2+ [cytosol] + H+ [cytosol] + Phosphate [cytosol] | several | - | WP_092949044.1 or WP_092949580.1 or WP_092953444.1 | -
Iron (+2) transport in via permease (no H+) | Fe2+ [periplasm] → Fe2+ [cytosol] | several | - | WP_092950208.1 or WP_092951122.1 | -
Fe-enterobactin transport via ABC system (periplasm) | ATP [cytosol] + H2O [cytosol] + Fe-enterobactin [periplasm] → ADP [cytosol] + Fe-enterobactin [cytosol] + H+ [cytosol] + Phosphate [cytosol] | several | 3.6.3.34 | - | -
Fe-enterobactin reduction (Fe(III)-unloading) | 2 Fe-enterobactin + Reduced riboflavin → 2 Enterochelin + 2 Fe2+ + 2 H+ + Riboflavin | cytosol | - | - | -
Enterochelin transport (secretion periplasm) | Enterochelin [periplasm] + H+ [periplasm] → H+ [cytosol] + Enterochelin [extracellular space] | several | - | WP_092950241.1 or WP_092953438.1 | -
Ferroxidase | 4 Fe2+ + 4 H+ + O2 → 4 Fe3+ + 2 H2O | periplasm | 1.16.3.1 | WP_092950581.1 or WP_092953782.1 | -
Iron (III) transport via ABC system (periplasm to cytoplasm) | ATP [cytosol] + H2O [cytosol] + Fe3+ [periplasm] → ADP [cytosol] + Fe3+ [cytosol] + H+ [cytosol] + Phosphate [cytosol] | several | 3.6.3.30 | WP_092948739.1 and WP_092950266.1 and WP_092952989.1 | -
Magnesium (+2) transport in via diffusion | Magnesium [periplasm] → Magnesium [cytosol] | several | - | WP_092953101.1 | -
Magnesium (Mg+2) ABC transporter (ubtake, periplasm) | ATP [cytosol] + H2O [cytosol] + Magnesium [periplasm] → ADP [cytosol] + H+ [cytosol] + Magnesium [cytosol] + Phosphate [cytosol] | several | 3.6.3.2 | WP_092950402.1 | -
Molybdate transport via ABC system (periplasm) | ATP [cytosol] + H2O [cytosol] + Molybdate [periplasm] → ADP [cytosol] + H+ [cytosol] + Molybdate [cytosol] + Phosphate [cytosol] | several | 3.6.3.29 | (WP_092954686.1 and WP_092956441.1 and WP_092956570.1) or (WP_092950159.1 and WP_092950160.1 and WP_092950161.1 and WP_092950978.1) | -
Sodium transport out via proton antiport (cytoplasm to periplasm) | Sodium [cytosol] + H+ [periplasm] → H+ [cytosol] + Sodium [periplasm] | several | - | WP_092950198.1 or WP_092954848.1 | -
Ammonia reversible transport (periplasm) | Ammonium [periplasm] ⇌ Ammonium [cytosol] | several | - | WP_092951360.1 (can also be spontaneous) | -
Nitrate transport in via nitrite antiport (periplasm) | Nitrite [cytosol] + Nitrate [periplasm] → Nitrate [cytosol] + Nitrite [periplasm] | several | - | WP_092952149.1 | -
O2 transport via diffusion (periplasm) | O2 [periplasm] ⇌ O2 [cytosol] | several | - | none (spontaneous) | -
Phosphate reversible transport via symport (periplasm) | H+ [periplasm] + Phosphate [periplasm] ⇌ H+ [cytosol] + Phosphate [cytosol] | several | - | WP_092954810.1 | -
Phosphate transport via ABC system (uptake, periplasm) | ATP [cytosol] + H2O [cytosol] + Phosphate [periplasm] → ADP [cytosol] + H+ [cytosol] + 2 Phosphate [cytosol] | several | 3.6.3.27 | WP_092950238.1 and WP_092950239.1 and WP_092950240.1 and WP_092950241.1 | -
Salmochelin s2 Fe III import | H+ [periplasm] + Salmochelin-S2-Fe-III [extracellular space] → H+ [cytosol] + Salmochelin-S2-Fe-III [periplasm] | several | - | - | -
Salmochelin s2 Fe III transport via ABC system periplasm | ATP [cytosol] + H2O [cytosol] + Salmochelin-S2-Fe-III [periplasm] → ADP [cytosol] + H+ [cytosol] + Phosphate [cytosol] + Salmochelin-S2-Fe-III [cytosol] | several | - | - | -
Salmochelin s2 Fe III reduction and offloading | Reduced riboflavin + 2 Salmochelin-S2-Fe-III → 2 Fe2+ + 2 H+ + Riboflavin + 2 Salmochelin-S2 | cytosol | - | - | -
Salmochelin s2 hydrolase | H2O + Salmochelin-S2 → Salmochelin-S1 + Salmochelin-SX | cytosol | - | - | -
Salmochelin s1 hydrolase | H2O + Salmochelin-S1 → 2,3-dihydroxybenzoylserine + Salmochelin-SX | cytosol | - | - | -
Salmochelin S4 Fe III transport via ABC system periplasm | ATP [cytosol] + H2O [cytosol] + Salmochelin-S4-Fe-III [periplasm] → ADP [cytosol] + H+ [cytosol] + Phosphate [cytosol] + Salmochelin-S4-Fe-III [cytosol] | several | - | - | -
Salmochelin S4 Fe III reduction Fe III unloading | Reduced riboflavin + 2 Salmochelin-S4-Fe-III → 2 Fe2+ + 2 H+ + Riboflavin + 2 Salmochelin-S4 | cytosol | - | - | -
Salmochelin S4 transport secretion periplasm | H+ [periplasm] + Salmochelin-S4 [periplasm] → H+ [cytosol] + Salmochelin-S4 [extracellular space] | several | - | - | -
Sulfate transport via ABC system (periplasm) | ATP [cytosol] + H2O [cytosol] + Sulfate [periplasm] → ADP [cytosol] + H+ [cytosol] + Phosphate [cytosol] + Sulfate [cytosol] | several | 3.6.3.25 | (WP_092954686.1 and WP_092956441.1 and WP_092956570.1) or (WP_092950159.1 and WP_092950160.1 and WP_092950161.1 and WP_092950978.1) | -
Thiosulfate transport via ABC system (periplasm) | ATP [cytosol] + H2O [cytosol] + Thiosulfate [periplasm] → ADP [cytosol] + H+ [cytosol] + Phosphate [cytosol] + Thiosulfate [cytosol] | several | 3.6.3.25 | WP_092950159.1 and WP_092950160.1 and WP_092950161.1 and WP_092950978.1 | -
Cadmium (Cd+2) transport out via proton antiport (periplasm) | Cadmium [cytosol] + H+ [periplasm] → H+ [cytosol] + Cadmium [periplasm] | several | - | WP_092950598.1 | -
Cadmium (+2) transport in via permease (no H+) | Cadmium [periplasm] → Cadmium [cytosol] | several | - | WP_092950208.1 or WP_092951122.1 | -
Cobalt (Co+2) transport out via proton antiport (periplasm) | Co2+ [cytosol] + H+ [periplasm] → H+ [cytosol] + Co2+ [periplasm] | several | - | WP_092950598.1 | -
Cobalt transport in via permease (no H+) | Co2+ [periplasm] → Co2+ [cytosol] | several | - | WP_092950208.1 or WP_092951122.1 or WP_092953101.1 | -
Potassium ABC transporter (periplasm) | ATP [cytosol] + H2O [cytosol] + Potassium [periplasm] → ADP [cytosol] + H+ [cytosol] + Potassium [cytosol] + Phosphate [cytosol] | several | 3.6.3.12 | WP_092957566.1 and WP_092957569.1 and WP_092957572.1 | -
Potassium transport out via proton antiport (periplasm) | Potassium [cytosol] + H+ [periplasm] → H+ [cytosol] + Potassium [periplasm] | several | - | WP_092949946.1 or WP_092950198.1 or WP_092953728.1 or WP_092954848.1 or WP_092955119.1 | -
Potassium transport in via proton symport (periplasm) | H+ [periplasm] + Potassium [periplasm] → H+ [cytosol] + Potassium [cytosol] | several | - | WP_092953034.1 or WP_092953038.1 or (WP_092953038.1 and WP_092953352.1) | -
Manganese (Mn+2) transport out via proton antiport (periplasm) | Mn2+ [cytosol] + H+ [periplasm] → H+ [cytosol] + Mn2+ [periplasm] | several | - | WP_092950598.1 | -
Manganese transport in via permease (no H+) | Mn2+ [periplasm] → Mn2+ [cytosol] | several | - | WP_092950208.1 or WP_092951122.1 | -
Nickle (Ni+2) transport out via proton antiport (periplasm) | Nickel [cytosol] + H+ [periplasm] → H+ [cytosol] + Nickel [periplasm] | several | - | WP_092950598.1 | -
Nickel (+2) transport in via permease (no H+) | Nickel [periplasm] → Nickel [cytosol] | several | - | WP_092953101.1 | -
Zinc (Zn+2) transport out via proton antiport (periplasm) | Zinc [cytosol] + H+ [periplasm] → H+ [cytosol] + Zinc [periplasm] | several | - | WP_092950598.1 | -
Zinc transport in via permease (no H+) | Zinc [periplasm] → Zinc [cytosol] | several | - | WP_092950208.1 or WP_092951122.1 | -